Organism: Pseudomonas reidholzensis. Proteins placed by automatic annotation (unreviewed entries).

Sub-pathway: L-glutamate and succinate from L-arginine
Step 2 of 5: N-succinylarginine dihydrolase (EC 3.5.3.23). Genes: astB (CCOS865_03728, A0A383RXT8)
  N(2)-succinyl-L-arginine + 2 H2O + 2 H(+) = N(2)-succinyl-L-ornithine + 2 NH4(+) + CO2 [RHEA:19533]
Step 4 of 5: succinylglutamate-semialdehyde dehydrogenase (EC 1.2.1.71). Genes: astD (CCOS865_03729, A0A383RX32)
  N-succinyl-L-glutamate 5-semialdehyde + NAD(+) + H2O = N-succinyl-L-glutamate + NADH + 2 H(+) [RHEA:10812]
Step 5 of 5: succinylglutamate desuccinylase (EC 3.5.1.96). Genes: astE (CCOS865_03726, A0A383RWQ1)
  N-succinyl-L-glutamate + H2O = L-glutamate + succinate [RHEA:15169]

Pathway: L-arginine degradation via AST pathway (amino-acid degradation) in Pseudomonas reidholzensis.
